Histidine metabolism - Shewanella denitrificans
KEGG pathway sdn00340
Organism: Shewanella denitrificans (Prokaryotes > Bacteria > other Gammaproteobacteria > Shewanella)
Projected from a reference pathway through KEGG orthologs, so not all of it need apply to this organism.
Class: Metabolism > Amino acid metabolism

[Histidine biosynthesis, PRPP => histidine (module M00026, complete in this genome)]
(1) 5-Phospho-alpha-D-ribose 1-diphosphate <=> 1-(5-Phospho-D-ribosyl)-ATP. 1-(5-Phospho-D-ribosyl)-ATP + Diphosphate <=> ATP + 5-Phospho-alpha-D-ribose 1-diphosphate (R01071, EC 2.4.2.17). Catalysed by ATP phosphoribosyltransferase: Sden_1618.
(2) 1-(5-Phospho-D-ribosyl)-ATP => Phosphoribosyl-AMP. 1-(5-Phospho-D-ribosyl)-ATP + H2O <=> Phosphoribosyl-AMP + Diphosphate (R04035, EC 3.6.1.31). Catalysed by phosphoribosyl-AMP cyclohydrolase / phosphoribosyl-ATP pyrophosphohydrolase: Sden_1611.
(3) Phosphoribosyl-AMP => 5-(5-Phospho-D-ribosylaminoformimino)-1-(5-phosphoribosyl)-imidazole-4-carboxamide. Phosphoribosyl-AMP + H2O <=> 5-(5-Phospho-D-ribosylaminoformimino)-1-(5-phosphoribosyl)-imidazole-4-carboxamide (R04037, EC 3.5.4.19). Catalysed by phosphoribosyl-AMP cyclohydrolase / phosphoribosyl-ATP pyrophosphohydrolase: Sden_1611.
(4) 5-(5-Phospho-D-ribosylaminoformimino)-1-(5-phosphoribosyl)-imidazole-4-carboxamide <=> N-(5'-Phospho-D-1'-ribulosylformimino)-5-amino-1-(5''-phospho-D-ribosyl)-4-imidazolecarboxamide (R04640, EC 5.3.1.16). Catalysed by phosphoribosylformimino-5-aminoimidazole carboxamide ribotide isomerase: Sden_1613.
(5) N-(5'-Phospho-D-1'-ribulosylformimino)-5-amino-1-(5''-phospho-D-ribosyl)-4-imidazolecarboxamide => D-erythro-1-(Imidazol-4-yl)glycerol 3-phosphate. N-(5'-Phospho-D-1'-ribulosylformimino)-5-amino-1-(5''-phospho-D-ribosyl)-4-imidazolecarboxamide + L-Glutamine <=> D-erythro-1-(Imidazol-4-yl)glycerol 3-phosphate + 1-(5'-Phosphoribosyl)-5-amino-4-imidazolecarboxamide + L-Glutamate (R04558, EC 4.3.2.10). Catalysed by imidazole glycerol-phosphate synthase subunit HisF: Sden_1612; imidazole glycerol-phosphate synthase subunit HisH: Sden_1614.
(6) D-erythro-1-(Imidazol-4-yl)glycerol 3-phosphate => 3-(Imidazol-4-yl)-2-oxopropyl phosphate. D-erythro-1-(Imidazol-4-yl)glycerol 3-phosphate <=> 3-(Imidazol-4-yl)-2-oxopropyl phosphate + H2O (R03457, EC 4.2.1.19). Catalysed by imidazoleglycerol-phosphate dehydratase / histidinol-phosphatase: Sden_1615.
(7) 3-(Imidazol-4-yl)-2-oxopropyl phosphate <=> L-Histidinol phosphate. L-Histidinol phosphate + 2-Oxoglutarate <=> 3-(Imidazol-4-yl)-2-oxopropyl phosphate + L-Glutamate (R03243, EC 2.6.1.9). Catalysed by histidinol-phosphate aminotransferase: Sden_1616.
(8) L-Histidinol phosphate => L-Histidinol. L-Histidinol phosphate + H2O <=> L-Histidinol + Orthophosphate (R03013, EC 3.1.3.15). Catalysed by imidazoleglycerol-phosphate dehydratase / histidinol-phosphatase: Sden_1615.
(9) L-Histidinol => L-Histidinal. L-Histidinol + NAD+ <=> L-Histidinal + NADH + H+ (R03012, EC 1.1.1.23). Catalysed by histidinol dehydrogenase: Sden_1617.
(10) L-Histidinal => L-Histidine. L-Histidinal + H2O + NAD+ <=> L-Histidine + NADH + H+ (R01163, EC 1.1.1.23). Catalysed by histidinol dehydrogenase: Sden_1617.

[Histidine degradation, histidine => N-formiminoglutamate => glutamate (module M00045, complete in this genome)]
(1) L-Histidine => Urocanate. L-Histidine <=> Urocanate + Ammonia (R01168, EC 4.3.1.3). Catalysed by histidine ammonia-lyase: Sden_0084.
(2) Urocanate => 4-Imidazolone-5-propanoate. 4-Imidazolone-5-propanoate <=> Urocanate + H2O (R02914, EC 4.2.1.49). Catalysed by urocanate hydratase: Sden_0083.
(3) 4-Imidazolone-5-propanoate => N-Formimino-L-glutamate. 4-Imidazolone-5-propanoate + H2O <=> N-Formimino-L-glutamate (R02288, EC 3.5.2.7). Catalysed by imidazolonepropionase: Sden_0081.
(4) N-Formimino-L-glutamate => N-Formyl-L-glutamate. Reaction R02286. No gene is listed for this step.
(5) N-Formyl-L-glutamate => L-Glutamate. Reaction R00525. No gene is listed for this step.
* Alternative to steps 4-5: N-Formimino-L-glutamate => L-Glutamate. N-Formimino-L-glutamate + H2O <=> L-Glutamate + Formamide (R02285, EC 3.5.3.8). Catalysed by formiminoglutamase: Sden_0462.

[Further reactions]
* L-Glutamate + L-Cysteine => gamma-L-Glutamyl-L-cysteine. ATP + L-Glutamate + L-Cysteine <=> ADP + Orthophosphate + gamma-L-Glutamyl-L-cysteine (R00894, EC 6.3.2.2). Catalysed by glutamate---cysteine ligase: Sden_1219.

[Modules complete in this genome]
* Histidine biosynthesis, PRPP => histidine (M00026)
* Histidine degradation, histidine => N-formiminoglutamate => glutamate (M00045)
